Protein lipoylation via exogenous pathway in Streptococcus ovuberis

Class: Protein modification. Proteins placed by automatic annotation (unreviewed entries).

Sub-pathway: protein N(6)-(lipoyl)lysine from lipoate
Step 1 of 2: lipoate--protein ligase (EC 6.3.1.20). Genes: HF992_02985 (A0A7X6S042)
  L-lysyl-[lipoyl-carrier protein] + (R)-lipoate + ATP = N(6)-[(R)-lipoyl]-L-lysyl-[lipoyl-carrier protein] + AMP + diphosphate + H(+) [RHEA:49288]
